One subsystem of EMBL GEMs Arthrobacter subterraneus NP 1H, a genome-scale metabolic model of Arthrobacter subterraneus NP 1H: 3 reactions and 3 genes.
The model file names no subsystems; reactions are grouped by the subsystem or pathway that their identifiers have in BiGG, VMH, KEGG or MetaCyc, so a group may be only a fragment of its pathway.

- CoA + H2O => 2 H+ + Pantetheine 4'-phosphate + Adenosine 3',5'-bisphosphate in the cytosol. Acyl Carrier Protein Synthase (EC 3.6.1.-), encoded by WP_090584363.1.
- 2-C-methyl-D-erythritol 2,4-cyclodiphosphate + H+ + Ferredoxin (reduced form 4:2) => 1-hydroxy-2-methyl-2-(E)-butenyl 4-diphosphate + H2O + Ferredoxin (oxidized form 4:2) in the cytosol. 2C-methyl-D-erythritol 2,4 cyclodiphosphate dehydratase, encoded by WP_026545447.1.
- D-4'-Phosphopantothenate + CTP + L-Cysteine => N-((R)-4-Phosphopantothenoyl)-L-cysteine + CDP + H+ + Phosphate in the cytosol. Phosphopantothenate-cysteine ligase (EC 6.3.2.5), encoded by WP_090584736.1.

Subsystem: Vitamins and Cofactor Biosynthesis